Pathway: Viral life cycle - HIV-1 - Cryptosporidium hominis
KEGG pathway cho03250
Organism: Cryptosporidium hominis (Eukaryotes > Protists > Alveolates > Apicomplexans)
Derived from the reference map by orthology, which does not show that the pathway is active here.
Class: Genetic Information Processing > Information processing in viruses

## Interactions and regulation (reference wiring, genes placed by orthology)
- Chro.70035 [RAN] binds Chro.30346 [XPO1].

## Genes
- Chro.30361: histone acetyltransferase [K06062; EC 2.3.1.48]
- Chro.60534: spt5-like transcription initiation protein [K15172]
- Chro.30346: exportin 1 (chromosome region maintenance protein 1) (caffeine resistance protein 2) [K14290]
- Chro.70035: GTP-binding nuclear protein ran/tc4 [K07936]
- Chro.50474: hypothetical protein [K12194]
- Chro.10381: AAA-family ATPase [K12196]
